Glycolysis in Thioploca ingrica

Class: Carbohydrate degradation. Proteins placed by automatic annotation (unreviewed entries).

Sub-pathway: D-glyceraldehyde 3-phosphate and glycerone phosphate from D-glucose
Step 2 of 4: glucose-6-phosphate isomerase (EC 5.3.1.9). Genes: pgi (THII_1441, A0A090AD44)
  alpha-D-glucose 6-phosphate = beta-D-fructose 6-phosphate [RHEA:11816]
Step 3 of 4: diphosphate--fructose-6-phosphate 1-phosphotransferase (EC 2.7.1.90). Genes: pfp (THII_0379, A0A090BU87)
  beta-D-fructose 6-phosphate + diphosphate = beta-D-fructose 1,6-bisphosphate + phosphate + H(+) [RHEA:13613]
Step 4 of 4: fructose-bisphosphate aldolase (EC 4.1.2.13). Genes: THII_3338 (A0A090APX7)
  beta-D-fructose 1,6-bisphosphate = D-glyceraldehyde 3-phosphate + dihydroxyacetone phosphate [RHEA:14729]

Sub-pathway: D-glyceraldehyde 3-phosphate from glycerone phosphate
Step 1 of 1: triose-phosphate isomerase (EC 5.3.1.1). Genes: tpiA (THII_3402, A0A090AJP0)
  D-glyceraldehyde 3-phosphate = dihydroxyacetone phosphate [RHEA:18585]

Sub-pathway: pyruvate from D-glyceraldehyde 3-phosphate
Step 2 of 5: phosphoglycerate kinase (EC 2.7.2.3). Genes: pgk (THII_3340, A0A090ANF2)
  (2R)-3-phosphoglycerate + ATP = (2R)-3-phospho-glyceroyl phosphate + ADP [RHEA:14801]
Step 3 of 5: phosphoglycerate mutase (2,3-diphosphoglycerate-dependent) (EC 5.4.2.11); phosphoglycerate mutase (2,3-diphosphoglycerate-independent) (EC 5.4.2.12). Genes: gpmA (THII_3779, A0A090BW67)
  (2R)-2-phosphoglycerate = (2R)-3-phosphoglycerate [RHEA:15901]
Step 4 of 5: phosphopyruvate hydratase (EC 4.2.1.11). Genes: eno (THII_3630, A0A090ANZ4)
  (2R)-2-phosphoglycerate = phosphoenolpyruvate + H2O [RHEA:10164]
Step 5 of 5: pyruvate kinase (EC 2.7.1.40). Genes: THII_3339 (A0A090BVX9)
  pyruvate + ATP = phosphoenolpyruvate + ADP + H(+) [RHEA:18157]
